Organism: Solanum lycopersicum
Source: MapMan bin assignment (PLAZA 5.0)

Genes assigned to this bin (59):
- LOC101244455 (serine carboxypeptidase-like 31)
- LOC101244564 (serine carboxypeptidase-like 33)
- LOC101245667 (serine carboxypeptidase 24)
- LOC101246490 (SUPPRESSOR OF K(+) TRANSPORT GROWTH DEFECT 1-like protein)
- LOC101247374 (serine carboxypeptidase 1)
- LOC101247625 (serine carboxypeptidase-like 45)
- LOC101247667 (serine carboxypeptidase-like 26)
- LOC101250880 (serine carboxypeptidase-like 27)
- LOC101251103 (serine carboxypeptidase II-2)
- LOC101251209 (serine carboxypeptidase-like 45)
- LOC101252532 (serine carboxypeptidase-like 42)
- LOC101253984 (serine carboxypeptidase-like 11)
- LOC101255301 (serine carboxypeptidase-like)
- LOC101256349 (protein SUPPRESSOR OF K(+) TRANSPORT GROWTH DEFECT 1)
- LOC101257276 (serine carboxypeptidase-like 20)
- LOC101257871 (serine carboxypeptidase-like 20)
- LOC101258166 (serine carboxypeptidase-like 20)
- LOC101258820 (serine carboxypeptidase-like)
- LOC101260269 (serine carboxypeptidase-like 40)
- LOC101260582 (serine carboxypeptidase-like 18)
- LOC101261173 (serine carboxypeptidase-like 18)
- LOC101262410 (serine carboxypeptidase-like 42)
- LOC101262716 (putative serine carboxypeptidase-like 23)
- LOC101264872 (serine carboxypeptidase-like 34)
- LOC101265627 (serine carboxypeptidase-like 45)
- LOC101266126 (serine carboxypeptidase-like 12)
- LOC101266584 (serine carboxypeptidase-like)
- LOC101267900 (serine carboxypeptidase-like)
- LOC104647190 (serine carboxypeptidase-like 13)
- LOC104647191 (serine carboxypeptidase-like 10)
- LOC104647586 (serine carboxypeptidase-like 13)
- LOC138337013 (serine carboxypeptidase-like 50)
- LOC544223 (wound-inducible carboxypeptidase)
- Solyc01g010720.4
- Solyc01g087920.2
- Solyc01g087940.3
- Solyc01g087950.3
- Solyc01g087960.3
- Solyc01g108460.1
- Solyc01g108470.3
- Solyc01g108480.1
- Solyc02g088820.4
- Solyc04g064750.2
- Solyc04g076120.3
- Solyc04g077630.3
- Solyc04g077640.4
- Solyc04g077650.3
- Solyc04g077670.3
- Solyc04g079040.4
- Solyc06g017860.3
- Solyc09g007640.4
- Solyc10g049250.3
- Solyc10g054090.2
- Solyc11g066520.3
- Solyc12g019560.1
- Solyc12g019570.2
- Solyc12g088260.2
- Solyc12g088270.2
- Solyc12g088280.3

MapMan bin: Protein homeostasis > proteolysis > serine-type peptidase activities > S10-class serine carboxypeptidase (SCPL)
Identifier: 19.4.2.2
Parent bin: Protein homeostasis > proteolysis > serine-type peptidase activities
